Human cytomegalovirus infection - Molossus molossus (Pallas's mastiff bat)
KEGG pathway mmf05163
Organism: Molossus molossus (Pallas's mastiff bat) (Eukaryotes > Animals > Mammals > Chiroptera)
The steps and any description are KEGG's general ones. This genome's genes are matched to them by orthology.
Class: Human Diseases > Infectious disease: viral

Interactions and regulation (reference wiring, genes placed by orthology)
PDGFRA activates PIK3CA group (PIK3CA, PIK3CD, PIK3CB, PIK3R2, PIK3R1, 118626685 [PIK3R1_2_3]) and GRB2.
GRB2 activates SOS2/SOS1.
SOS2/SOS1 activates HRAS/KRAS/NRAS.
HRAS/KRAS/NRAS activates RAF1.
RAF1 activates MAP2K1/MAP2K2 by phosphorylation.
MAP2K1/MAP2K2 activates MAPK1/MAPK3 by phosphorylation.
MAPK1/MAPK3 activates ELK1 and SP1.
PIK3CA group activates Phosphatidylinositol-3,4,5-trisphosphate.
Phosphatidylinositol-3,4,5-trisphosphate activates AKT1 group (AKT1, AKT2, AKT3, 118619617 [AKT]).
AKT1 group activates IKBKG/CHUK/IKBKB by phosphorylation.
AKT1 group inhibits the complex of TSC2 + TSC1.
The complex of TSC2 + TSC1 inhibits RHEB.
RHEB activates MTOR.
MTOR inhibits EIF4EBP1 by phosphorylation.
MTOR activates RPS6KB2/RPS6KB1 by phosphorylation.
IKBKG/CHUK/IKBKB indirectly activates NFKB1/RELA.
EGFR activates GRB2.
EGFR indirectly activates PIK3CA group.
TNF activates TNFRSF1A.
TNFRSF1A activates the complex of RIPK1/118616944 [RIPK1] + TRADD + TRAF5 + TRAF2.
The complex of RIPK1/118616944 [RIPK1] + TRADD + TRAF5 + TRAF2 activates CHUK/IKBKB/IKBKG.
CHUK/IKBKB/IKBKG phosphorylates NFKBIA.
NFKBIA dissociates from NFKB1/RELA.
NFKB1/RELA induces expression of 118634634 [CCL2], CCL5, CXCL8/118626319 [IL8]/118636257 [IL8] and IL6.
The complex of ITGAV + ITGB3 activates SRC.
SRC activates RAC1/RAC2/RAC3.
RAC1/RAC2/RAC3 inhibits RHOA.
CGAS activates Cyclic GMP-AMP.
Cyclic GMP-AMP activates STING1.
STING1 activates TBK1.
TBK1 activates IRF3 by phosphorylation.
IRF3 induces expression of 118629333 [IFNA]/118629850 [IFNA] and IFNB1.
IL1B activates IL1R1.
IL1R1 indirectly activates CHUK/IKBKB/IKBKG.
GNB1 group (GNB1, GNB2, GNB3, GNB4, GNB5, GNG2, GNG3, GNG4, GNG5, GNG7, GNG8, GNG10, GNG11, GNG14, GNG12, GNG13, GNGT1, GNGT2, 118638371 [GNG5], 118621254 [GNG10]) activates PIK3CA group.
AKT1 group activates CHUK/IKBKB/IKBKG by phosphorylation.
GNAQ/GNA11 activates PLCB1 group (PLCB1, PLCB4, PLCB3, PLCB2).
PLCB1 group activates D-myo-Inositol 1,4,5-trisphosphate and Diacylglycerol.
D-myo-Inositol 1,4,5-trisphosphate activates ITPR1/ITPR2/ITPR3.
Calcium cation activates CALM1 group (CALM1, CALM2, CALM3, CALML4, CALML6, 118619605 [CALM], 118627560 [CALM], 118628169 [CALM], 118631897 [CALM], 118636313 [CALM], 118640095 [CALM]).
CALM1 group binds PPP3CB group (PPP3CB, PPP3CA, PPP3CC, PPP3R1).
PPP3CB group activates NFATC1 group (NFATC1, NFATC2, NFATC3, NFATC4) by dephosphorylation.
NFATC1 group induces expression of CXCL8/118626319 [IL8]/118636257 [IL8] and PTGS2.
PTGS2 indirectly activates Prostaglandin E2.
Prostaglandin E2 activates PTGER1 group (PTGER1, PTGER2, PTGER3, PTGER4).
PTGER1 group activates GNAS/118618304 [GNAS], GNAI1 group (GNAI1, GNAI2, GNAI3, GNAO1) and GNB1 group.
PIK3CA group indirectly activates AKT1 group.
AKT1 group inhibits GSK3B.
GSK3B inhibits CTNNB1.
CTNNB1 induces expression of CCND1 and MYC.
GNAI1 group inhibits ADCY1 group (ADCY1, ADCY2, ADCY3, ADCY4, ADCY5, ADCY6, ADCY7, ADCY8, ADCY9).
ADCY1 group indirectly activates PRKACA/PRKACB.
PRKACA/PRKACB indirectly activates CTNNB1.
GNAS/118618304 [GNAS] activates ADCY1 group.
GNA12/GNA13 activates ARHGEF1 group (ARHGEF1, ARHGEF11, ARHGEF12, AKAP13).
ARHGEF1 group activates RHOA.
RHOA activates ROCK1/ROCK2.
ROCK1/ROCK2 activates CTNNB1.
IL6 activates IL6R.
IL6R activates JAK1.
JAK1 activates STAT3.
STAT3 induces expression of CCND1, PTGS2 and VEGFA.
GNB1 group activates PLCB1 group.
GNB1 group indirectly activates RHOA.
RHOA indirectly activates MAP2K6.
MAP2K6 activates MAPK13 group (MAPK13, MAPK14, MAPK12, MAPK11).
MAPK13 group indirectly activates CREB1 group (CREB1, ATF2, ATF4, CREB3L3, CREB3L2, CREB3L1, CREB3, CREB3L4, CREB5, ATF6B).
CXCL12 activates CXCR4.
CXCR4 activates GNB1 group.
PRKACA/PRKACB activates CREB1 group.
Calcium cation activates PRKCA/PRKCB/PRKCG.
PRKCA/PRKCB/PRKCG indirectly activates PTK2B.
PTK2B activates the complex of PTK2 + CRK/CRKL + BCAR1 + PXN.
IL10RA/IL10RB activates JAK1.
The complex of TAP1/TAP2/118616803 [ABCB3] + TAPBP binds the complex of PDIA3 + CALR.
The complex of PDIA3 + CALR binds 118621148 [MHC1] group (118621148 [MHC1], 118621233 [MHC1], 118639188 [MHC1], 118639189 [MHC1]).
118621148 [MHC1] group binds B2M.
118629860 [CDKN2A] inhibits MDM2.
MDM2 inhibits TP53.
TP53 induces expression of CDKN1A.
CDKN1A inhibits the complex of CDK4/CDK6 + CCND1.
The complex of CDK4/CDK6 + CCND1 phosphorylates RB1.
RB1 dissociates from E2F1/E2F2/E2F3.
CCL5 activates 118633353 [CCR1]/118633347 [CCR3]/118633424 [CCR5].
118629860 [CDKN2A] inhibits the complex of CDK4/CDK6 + CCND1.
TNFRSF1A binds TRADD.
TRADD activates FADD.
FADD activates CASP8.
CASP8 activates BID and CASP3.
BID activates BAX and BAK1.
BAK1 activates 118615920 [CYC]/118620489 [CYC]/118638529 [CYC].
118615920 [CYC]/118620489 [CYC]/118638529 [CYC] activates CASP9.
CASP9 activates CASP3.
BAX activates 118615920 [CYC]/118620489 [CYC]/118638529 [CYC].
FASLG activates FAS.
FAS activates FADD.

Genes
PIK3CA (118617106): phosphatidylinositol 4,5-bisphosphate 3-kinase catalytic subunit alpha isoform isoform X1 [K00922; EC 2.7.1.153]
PIK3CD (118626944): phosphatidylinositol 4,5-bisphosphate 3-kinase catalytic subunit delta isoform isoform X1 [K00922; EC 2.7.1.153]
PIK3CB (118632927): phosphatidylinositol 4,5-bisphosphate 3-kinase catalytic subunit beta isoform isoform X1 [K00922; EC 2.7.1.153]
CDK4 (118624208): cyclin-dependent kinase 4 isoform X1 [K02089; EC 2.7.11.22]
CDK6 (118620055): cyclin-dependent kinase 6 [K02091; EC 2.7.11.22]
CTNNB1 (118632900): catenin beta-1 [K02105]
BAX (118638701): apoptosis regulator BAX [K02159]
CALM1 (118617946): calmodulin-1 [K02183]
118619605: calmodulin-1 [K02183]
118627560: calmodulin-like [K02183]
118628169: calmodulin-1-like [K02183]
CALM2 (118630484): calmodulin-2 [K02183]
118631897: calmodulin-like protein 3 [K02183]
118636313: calmodulin-1-like [K02183]
CALM3 (118638252): calmodulin-3 [K02183]
118640095: calmodulin-like [K02183]
CALML4 (118640172): LOW QUALITY PROTEIN: calmodulin-like protein 4 [K02183]
CALML6 (118643424): calmodulin-like protein 6 [K02183]
CASP3 (118622705): caspase-3 isoform X1 [K02187; EC 3.4.22.56]
FADD (118628258): FAS-associated death domain protein [K02373]
NFKB1 (118624789): nuclear factor NF-kappa-B p105 subunit isoform X1 [K02580]
PIK3R2 (118616460): phosphatidylinositol 3-kinase regulatory subunit beta [K02649]
118626685: phosphatidylinositol 3-kinase regulatory subunit gamma isoform X1 [K02649]
PIK3R1 (118642883): phosphatidylinositol 3-kinase regulatory subunit alpha isoform X1 [K02649]
PRKCA (118633872): protein kinase C alpha type isoform X1 [K02677; EC 2.7.11.13]
HRAS (118643162): GTPase HRas isoform X1 [K02833]
118616944: LOW QUALITY PROTEIN: receptor-interacting serine/threonine-protein kinase 1-like [K02861; EC 2.7.11.1]
RIPK1 (118626388): receptor-interacting serine/threonine-protein kinase 1 isoform X1 [K02861; EC 2.7.11.1]
GSK3B (118617870): glycogen synthase kinase-3 beta isoform X1 [K03083; EC 2.7.11.26]
SOS2 (118616724): son of sevenless homolog 2 isoform X1 [K03099]
SOS1 (118630966): son of sevenless homolog 1 isoform X1 [K03099]
TNF (118621647): tumor necrosis factor [K03156]
TNFRSF1A (118623904): tumor necrosis factor receptor superfamily member 1A [K03158]
TRADD (118639212): tumor necrosis factor receptor type 1-associated DEATH domain protein isoform X1 [K03171]
TRAF2 (118629846): TNF receptor-associated factor 2 isoform X1 [K03173; EC 2.3.2.27]
118633353: C-C chemokine receptor type 1-like [K04176]
118633347: C-C chemokine receptor type 3-like [K04178]
118633424: C-C chemokine receptor type 5-like [K04180]
CXCR4 (118625406): C-X-C chemokine receptor type 4 [K04189]
PTGER1 (118615801): prostaglandin E2 receptor EP1 subtype isoform X1 [K04258]
PTGER2 (118637135): prostaglandin E2 receptor EP2 subtype [K04259]
PTGER3 (118626159): prostaglandin E2 receptor EP3 subtype isoform X1 [K04260]
PTGER4 (118641876): prostaglandin E receptor 4 [K04261]
PRKACA (118615793): cAMP-dependent protein kinase catalytic subunit alpha [K04345; EC 2.7.11.11]
PRKACB (118626166): cAMP-dependent protein kinase catalytic subunit beta isoform X1 [K04345; EC 2.7.11.11]
GNA12 (118616426): guanine nucleotide-binding protein subunit alpha-12 [K04346]
GNG14 (118616113): putative guanine nucleotide-binding protein G(I)/G(S)/G(O) subunit gamma-14 [K04347]
GNG12 (118626713): guanine nucleotide-binding protein G(I)/G(S)/G(O) subunit gamma-12 [K04347]
PPP3CB (118632179): serine/threonine-protein phosphatase 2B catalytic subunit beta isoform isoform X1 [K04348; EC 3.1.3.16]
PPP3CA (118634685): serine/threonine-protein phosphatase 2B catalytic subunit alpha isoform isoform X1 [K04348; EC 3.1.3.16]
PPP3CC (118643595): serine/threonine-protein phosphatase 2B catalytic subunit gamma isoform isoform X1 [K04348; EC 3.1.3.16]
EGFR (118620077): epidermal growth factor receptor [K04361; EC 2.7.10.1]
PDGFRA (118624129): platelet-derived growth factor receptor alpha [K04363; EC 2.7.10.1]
GRB2 (118633806): growth factor receptor-bound protein 2 [K04364]
RAF1 (118633343): RAF proto-oncogene serine/threonine-protein kinase isoform X1 [K04366; EC 2.7.11.1]
MAP2K1 (118628434): dual specificity mitogen-activated protein kinase kinase 1 [K04368; EC 2.7.12.2]
MAP2K2 (118615385): dual specificity mitogen-activated protein kinase kinase 2 [K04369; EC 2.7.12.2]
MAPK1 (118640210): mitogen-activated protein kinase 1 [K04371; EC 2.7.11.24]
MAPK3 (118642307): mitogen-activated protein kinase 3 isoform X1 [K04371; EC 2.7.11.24]
ATF4 (118623538): cyclic AMP-dependent transcription factor ATF-4 [K04374]
ELK1 (118636653): LOW QUALITY PROTEIN: ETS domain-containing protein Elk-1 [K04375]
MYC (118631560): myc proto-oncogene protein [K04377]
IL1R1 (118631025): interleukin-1 receptor type 1 [K04386]
FASLG (118637768): tumor necrosis factor ligand superfamily member 6 [K04389]
FAS (118632575): tumor necrosis factor receptor superfamily member 6 [K04390]
RAC1 (118616519): ras-related C3 botulinum toxin substrate 1 [K04392]
CASP8 (118625346): caspase-8 [K04398; EC 3.4.22.61]
CASP9 (118626427): caspase-9 isoform X1 [K04399; EC 3.4.22.62]
MAP2K6 (118634140): dual specificity mitogen-activated protein kinase kinase 6 isoform X1 [K04433; EC 2.7.12.2]
CRK (118633933): adapter molecule crk [K04438]
CRKL (118639914): crk-like protein [K04438]
MAPK13 (118621004): mitogen-activated protein kinase 13 [K04441; EC 2.7.11.24]
MAPK14 (118621005): mitogen-activated protein kinase 14 isoform X1 [K04441; EC 2.7.11.24]
MAPK12 (118641186): mitogen-activated protein kinase 12 [K04441; EC 2.7.11.24]
MAPK11 (118641187): mitogen-activated protein kinase 11 [K04441; EC 2.7.11.24]
NFATC1 (118618649): nuclear factor of activated T-cells, cytoplasmic 1 isoform X1 [K04446]
ATF2 (118625175): cyclic AMP-dependent transcription factor ATF-2 isoform X1 [K04450]
TP53 (118634552): cellular tumor antigen p53 isoform X1 [K04451]
118619617: LOW QUALITY PROTEIN: RAC-alpha serine/threonine-protein kinase-like [K04456; EC 2.7.11.1]
AKT1 (118630299): RAC-alpha serine/threonine-protein kinase [K04456; EC 2.7.11.1]
AKT2 (118638405): RAC-beta serine/threonine-protein kinase isoform X1 [K04456; EC 2.7.11.1]
AKT3 (118640620): RAC-gamma serine/threonine-protein kinase isoform X1 [K04456; EC 2.7.11.1]
CHUK (118632312): inhibitor of nuclear factor kappa-B kinase subunit alpha isoform X1 [K04467; EC 2.7.11.10]
CCND1 (118628257): G1/S-specific cyclin-D1 [K04503]
RHOA (118632939): transforming protein RhoA [K04513]
ROCK1 (118618764): rho-associated protein kinase 1 isoform X1 [K04514; EC 2.7.11.39]
IL1B (118630740): interleukin-1 beta [K04519]
GNAO1 (118639180): guanine nucleotide-binding protein G(o) subunit alpha isoform X1 [K04534]
GNB1 (118643409): guanine nucleotide-binding protein G(I)/G(S)/G(T) subunit beta-1 [K04536]
GNB2 (118641555): guanine nucleotide-binding protein G(I)/G(S)/G(T) subunit beta-2 [K04537]
GNB4 (118616885): guanine nucleotide-binding protein subunit beta-4 [K04538]
GNB5 (118617165): guanine nucleotide-binding protein subunit beta-5 isoform X1 [K04539]
GNG3 (118627522): guanine nucleotide-binding protein G(I)/G(S)/G(O) subunit gamma-3 [K04540]
GNG4 (118640651): guanine nucleotide-binding protein G(I)/G(S)/G(O) subunit gamma-4 [K04541]
GNG5 (118626418): guanine nucleotide-binding protein G(I)/G(S)/G(O) subunit gamma-5 [K04542]
118638371: guanine nucleotide-binding protein G(I)/G(S)/G(O) subunit gamma-5-like [K04542]
GNG7 (118615888): guanine nucleotide-binding protein G(I)/G(S)/G(O) subunit gamma-7 [K04543]
GNG8 (118639405): guanine nucleotide-binding protein G(I)/G(S)/G(O) subunit gamma-8 [K04544]
118621254: guanine nucleotide-binding protein G(I)/G(S)/G(O) subunit gamma-10-like [K04545]
GNG10 (118629801): guanine nucleotide-binding protein G(I)/G(S)/G(O) subunit gamma-10 [K04545]
GNG11 (118619968): guanine nucleotide-binding protein G(I)/G(S)/G(O) subunit gamma-11 [K04546]
GNG13 (118642671): guanine nucleotide-binding protein G(I)/G(S)/G(O) subunit gamma-13 [K04547]
GNGT1 (118620007): guanine nucleotide-binding protein G(T) subunit gamma-T1 [K04548]
GNGT2 (118634527): guanine nucleotide-binding protein G(I)/G(S)/G(O) subunit gamma-T2 [K04549]
GNAI1 (118620140): guanine nucleotide-binding protein G(i) subunit alpha-1 [K04630]
GNAI2 (118632994): guanine nucleotide-binding protein G(i) subunit alpha-2 [K04630]
GNAI3 (118637975): guanine nucleotide-binding protein G(i) subunit alpha [K04630]
GNAS (118618303): guanine nucleotide-binding protein G(s) subunit alpha isoforms XLas isoform X1 [K04632]
118618304: neuroendocrine secretory protein 55-like [K04632]
GNAQ (118629502): guanine nucleotide-binding protein G(q) subunit alpha isoform X1 [K04634]
GNA11 (118615876): guanine nucleotide-binding protein subunit alpha-11 [K04635]
GNA13 (118633864): guanine nucleotide-binding protein subunit alpha-13 [K04639]
SP1 (118623453): transcription factor Sp1 [K04684]
RPS6KB2 (118627654): ribosomal protein S6 kinase beta-2 isoform X1 [K04688; EC 2.7.11.1]
RPS6KB1 (118634239): ribosomal protein S6 kinase beta-1 isoform X1 [K04688; EC 2.7.11.1]
STAT3 (118634787): signal transducer and activator of transcription 3 isoform X1 [K04692]
BID (118624690): BH3-interacting domain death agonist isoform X1 [K04726]
NFKBIA (118617230): NF-kappa-B inhibitor alpha [K04734]
RELA (118628367): transcription factor p65 [K04735]
ITPR1 (118632878): inositol 1,4,5-trisphosphate receptor type 1 isoform X1 [K04958]
ITPR2 (118623451): inositol 1,4,5-trisphosphate receptor type 2 isoform X1 [K04959]
ITPR3 (118621173): inositol 1,4,5-trisphosphate receptor type 3 [K04960]
118625201: C-X-C chemokine receptor type 2-like [K05050]
IL6R (118637082): interleukin-6 receptor subunit alpha isoform X1 [K05055]
IL10RA (118628845): interleukin-10 receptor subunit alpha [K05134]
IL10RB (118617730): interleukin-10 receptor subunit beta [K05135]
IL6 (118620458): interleukin-6 isoform X1 [K05405]
118634314: C-C motif chemokine 3 [K05408]
118634427: C-C motif chemokine 3 [K05408]
TBK1 (118624185): serine/threonine-protein kinase TBK1 isoform X1 [K05410; EC 2.7.11.10]
IRF3 (118639395): interferon regulatory factor 3 isoform X1 [K05411]
118629333: interferon omega-1-like [K05414]
118629850: interferon alpha-14-like [K05414]
IFNB1 (118629329): interferon beta [K05415]
VEGFA (118621078): vascular endothelial growth factor A isoform X1 [K05448]
CX3CL1 (118639024): fractalkine [K05508]
TAP1 (118621195): antigen peptide transporter 1 [K05653; EC 7.4.2.14]
118616803: antigen peptide transporter 2-like [K05654; EC 7.4.2.14]
TAP2 (118621597): antigen peptide transporter 2 isoform X1 [K05654; EC 7.4.2.14]
SRC (118618720): proto-oncogene tyrosine-protein kinase Src isoform X1 [K05704; EC 2.7.10.2]
PTK2 (118631501): focal adhesion kinase 1 isoform X1 [K05725; EC 2.7.10.2]
BCAR1 (118639462): breast cancer anti-estrogen resistance protein 1 isoform X1 [K05726]
PXN (118639815): paxillin isoform X1 [K05760]
PLCB1 (118618293): 1-phosphatidylinositol 4,5-bisphosphate phosphodiesterase beta-1 [K05858; EC 3.1.4.11]
PLCB4 (118618784): 1-phosphatidylinositol 4,5-bisphosphate phosphodiesterase beta-4 [K05858; EC 3.1.4.11]
PLCB3 (118628278): 1-phosphatidylinositol 4,5-bisphosphate phosphodiesterase beta-3 [K05858; EC 3.1.4.11]
PLCB2 (118632151): 1-phosphatidylinositol 4,5-bisphosphate phosphodiesterase beta-2 [K05858; EC 3.1.4.11]
CREB1 (118624959): cyclic AMP-responsive element-binding protein 1 isoform X1 [K05870]
PTK2B (118615360): protein-tyrosine kinase 2-beta isoform X1 [K05871; EC 2.7.10.2]
PPP3R1 (118630745): calcineurin subunit B type 1 isoform X1 [K06268]
ITGAV (118625208): integrin alpha-V isoform X1 [K06487]
ITGB3 (118634259): integrin beta-3 [K06493]
RB1 (118622512): retinoblastoma-associated protein isoform X1 [K06618]
E2F3 (118626466): transcription factor E2F3 isoform X1 [K06620]
118629860: cyclin-dependent kinase inhibitor 2A [K06621]
CDKN1A (118621843): cyclin-dependent kinase inhibitor 1 [K06625]
MDM2 (118623649): E3 ubiquitin-protein ligase Mdm2 isoform X1 [K06643; EC 2.3.2.27]
118621148: MHC class I antigen [K06751]
118621233: MHC class I antigen [K06751]
118639188: MHC class I antigen [K06751]
118639189: MHC class I antigen [K06751]
MTOR (118627075): serine/threonine-protein kinase mTOR isoform X1 [K07203; EC 2.7.11.1]
EIF4EBP1 (118622710): eukaryotic translation initiation factor 4E-binding protein 1 [K07205]
TSC1 (118629416): hamartin isoform X1 [K07206]
TSC2 (118642250): tuberin isoform X1 [K07207]
RHEB (118619958): GTP-binding protein Rheb isoform X1 [K07208]
IKBKB (118622317): inhibitor of nuclear factor kappa-B kinase subunit beta isoform X1 [K07209; EC 2.7.11.10]
IKBKG (118635619): NF-kappa-B essential modulator isoform X1 [K07210]
ARHGEF12 (118628975): rho guanine nucleotide exchange factor 12 [K07532]
GNB3 (118624402): guanine nucleotide-binding protein G(I)/G(S)/G(T) subunit beta-3 [K07825]
GNG2 (118629739): guanine nucleotide-binding protein G(I)/G(S)/G(O) subunit gamma-2 [K07826]
KRAS (118624619): GTPase KRas isoform X1 [K07827]
NRAS (118637822): GTPase NRas [K07828]
RAC2 (118624097): ras-related C3 botulinum toxin substrate 2 [K07860]
RAC3 (118634237): ras-related C3 botulinum toxin substrate 3 isoform X1 [K07861]
ADCY1 (118620164): adenylate cyclase type 1 [K08041; EC 4.6.1.1]
ADCY2 (118642779): adenylate cyclase type 2 [K08042; EC 4.6.1.1]
ADCY3 (118630645): adenylate cyclase type 3 [K08043; EC 4.6.1.1]
ADCY4 (118631458): adenylate cyclase type 4 [K08044; EC 4.6.1.1]
ADCY5 (118617134): adenylate cyclase type 5 isoform X1 [K08045; EC 4.6.1.1]
ADCY6 (118623920): adenylate cyclase type 6 isoform X1 [K08046; EC 4.6.1.1]
ADCY7 (118639510): adenylate cyclase type 7 isoform X1 [K08047; EC 4.6.1.1]
ADCY8 (118631528): adenylate cyclase type 8 isoform X1 [K08048; EC 4.6.1.1]
ADCY9 (118642221): adenylate cyclase type 9 [K08049; EC 4.6.1.1]
B2M (118632959): beta-2-microglobulin [K08055]
PDIA3 (118640726): protein disulfide-isomerase A3 [K08056; EC 5.3.4.1]
CALR (118616065): calreticulin [K08057]
TAPBP (118621851): TAP binding protein (tapasin) [K08058]
118615920: cytochrome c-like [K08738]
118620489: cytochrome c [K08738]
118638529: cytochrome c-like [K08738]
CREB5 (118620061): cyclic AMP-responsive element-binding protein 5 isoform X1 [K09047]
CREB3L3 (118615816): cyclic AMP-responsive element-binding protein 3-like protein 3 isoform X1 [K09048]
CREB3L2 (118620417): cyclic AMP-responsive element-binding protein 3-like protein 2 [K09048]
CREB3L1 (118628166): cyclic AMP-responsive element-binding protein 3-like protein 1 [K09048]
CREB3 (118629628): cyclic AMP-responsive element-binding protein 3 isoform X1 [K09048]
CREB3L4 (118637511): cyclic AMP-responsive element-binding protein 3-like protein 4 isoform X1 [K09048]
ATF6B (118621725): cyclic AMP-dependent transcription factor ATF-6 beta [K09049]
E2F2 (118626004): transcription factor E2F2 isoform X1 [K09389]
TRAF5 (118637497): TNF receptor-associated factor 5 isoform X1 [K09849]
118626319: C-X-C motif chemokine 15-like [K10030]
118636257: interleukin-8-like [K10030]
CXCL8 (118643469): interleukin-8 [K10030]
CXCL12 (118632498): stromal cell-derived factor 1 [K10031]
JAK1 (118626049): tyrosine-protein kinase JAK1 [K11217; EC 2.7.10.2]
PTGS2 (118637857): prostaglandin G/H synthase 2 [K11987; EC 1.14.99.1]
ARHGEF1 (118638816): rho guanine nucleotide exchange factor 1 isoform X1 [K12330]
ARHGEF11 (118637282): rho guanine nucleotide exchange factor 11 isoform X1 [K12331]
CCL5 (118634388): C-C motif chemokine 5 [K12499]
STING1 (118616346): stimulator of interferon genes protein [K12654]
118634379: C-C motif chemokine 4 [K12964]
118634535: C-C motif chemokine 4-like [K12964]
BAK1 (118621850): bcl-2 homologous antagonist/killer [K14021]
118634634: C-C motif chemokine 2-like [K14624]
AKAP13 (118641007): A-kinase anchor protein 13 isoform X1 [K16529]
NFATC2 (118618225): nuclear factor of activated T-cells, cytoplasmic 2 isoform X1 [K17332]
NFATC3 (118639385): nuclear factor of activated T-cells, cytoplasmic 3 isoform X1 [K17333]
NFATC4 (118627722): nuclear factor of activated T-cells, cytoplasmic 4 [K17334]
ROCK2 (118630612): rho-associated protein kinase 2 isoform X1 [K17388; EC 2.7.11.39]
E2F1 (118618748): transcription factor E2F1 [K17454]
CGAS (118621468): cyclic GMP-AMP synthase [K17834; EC 2.7.7.86]
PRKCB (118641370): protein kinase C beta type isoform X1 [K19662; EC 2.7.11.13]
PRKCG (118638191): protein kinase C gamma type [K19663; EC 2.7.11.13]
TAPBPL (118623575): tapasin-related protein [K28445]
